Protein biosynthesis > ribosome biogenesis > small ribosomal subunit (SSU) > SSU proteome > associated component RACK1
Brassica rapa, MapMan bin assignment (PLAZA 5.0)

Identifier: 17.1.3.1.33
Parent bin: Protein biosynthesis > ribosome biogenesis > small ribosomal subunit (SSU) > SSU proteome

Genes assigned to this bin (7):
BraA01t03701Z, BraA05t21001Z, BraA05t22000Z, BraA06t23633Z, BraA06t24547Z, BraA08t34988Z, BraA09t41379Z
